RNA degradation - Kosakonia oryzae
KEGG pathway kor03018
Organism: Kosakonia oryzae (Prokaryotes > Bacteria > Enterobacteria > Kosakonia)
Projected from a reference pathway through KEGG orthologs, so not all of it need apply to this organism.
Class: Genetic Information Processing > Folding, sorting and degradation

## Genes
  rppH (AWR26_04605): RNA pyrophosphohydrolase [K08311; EC 3.6.1.-]
  rne (AWR26_15520): ribonuclease E [K08300; EC 3.1.26.12]
  rhlB (AWR26_24270): ATP-dependent RNA helicase RhlB [K03732; EC 5.6.2.7]
  eno (AWR26_20330): phosphopyruvate hydratase [K01689; EC 4.2.1.11]
  pnp (AWR26_02750): polyribonucleotide nucleotidyltransferase [K00962; EC 2.7.7.8]
  rhlE (AWR26_17205): ATP-dependent RNA helicase RhlE [K11927; EC 5.6.2.7]
  rnr (AWR26_22865): ribonuclease R [K12573; EC 3.1.13.1]
  AWR26_02760: DEAD/DEAH family ATP-dependent RNA helicase [K05592; EC 5.6.2.7]
  recQ (AWR26_24095): ATP-dependent DNA helicase RecQ [K03654; EC 5.6.2.4]
  rho (AWR26_24260): transcription termination factor Rho [K03628]
  pfkA (AWR26_25700): 6-phosphofructokinase [K00850; EC 2.7.1.11]
  dnaK (AWR26_21335): molecular chaperone DnaK [K04043]
  groL (AWR26_23045): chaperonin GroEL [K04077; EC 5.6.1.7]
  hfq (AWR26_22900): RNA chaperone Hfq [K03666]
  ppk1 (AWR26_06925): polyphosphate kinase 1 [K00937; EC 2.7.4.1]
  pcnB (AWR26_20800): polynucleotide adenylyltransferase PcnB [K00970; EC 2.7.7.19]
